Gut microbiome atlas model msp_0979: Glycerophospholipid metabolism
Organism: unclassified Christensenellaceae-Catabacteriaceae (metagenomic species pangenome msp_0979)
4 reactions.
The model file names no subsystems; reactions are grouped by the subsystem or pathway that their identifiers have in BiGG, VMH, KEGG or MetaCyc, so a group may be only a fragment of its pathway.

reaction | equation | compartment | EC | gene rule | PMID
sn-Glycerol-3-phosphate:NAD+ 2-oxidoreductase | NADH + H+ + Glycerone-phosphate => NAD + Glycerol-3-phosphate | cytosol | 1.1.1.8, 1.1.1.94, 1.1.1.261 | - | -
sn-Glycero-3-phosphocholine glycerophosphohydrolase | H2O + Glycerophosphocholine => Glycerol-3-phosphate + Choline | cytosol | 3.1.4.2, 3.1.4.46 | - | -
sn-Glycero-3-phosphoethanolamine glycerophosphohydrolase | H2O + Glycerophosphoethanolamine => Glycerol-3-phosphate + Aminoethanol | cytosol | 3.1.4.2, 3.1.4.46 | - | -
cardiolipin synthase | 2 Phosphatidylglycerol <=> Glycerol + Cardiolipin | cytosol | 2.7.8.- | - | -